# Sulfur relay system - Methanosphaera stadtmanae
KEGG pathway mst04122
Organism: Methanosphaera stadtmanae (Prokaryotes > Archaea > Methanobacteriota > Methanosphaera)
The steps and any description are KEGG's general ones. This genome's genes are matched to them by orthology.
Class: Genetic Information Processing > Folding, sorting and degradation

[Interactions and regulation (reference wiring, genes placed by orthology)]
* iscS activates thiI.

[Genes]
* iscS (Msp_1002): IscS [K04487; EC 2.8.1.7]
* thiI (Msp_0160): ThiI [K03151; EC 2.8.1.4]
* Msp_0330: hypothetical protein [K03154]
